# GPR160
Organism: Ovis aries

Ligands in cell-cell communication lists:
TAFA1: listed by ConnectomeDB2025; inferred from the human pair; PMID 29799787